Isoprenoid biosynthesis in Puniceicoccus CR14

Genome GCF_033100135.1 (Verrucomicrobiota); 10 of 18 orthologous groups present.

- GlpA, Glycerol-3-phosphate dehydrogenase (COG0578; EC 1.1.5.3): RZN69_RS03815 (WP_317834688.1, 521 aa)
  a quinone + sn-glycerol 3-phosphate = dihydroxyacetone phosphate + a quinol
- GpsA, Glycerol-3-phosphate dehydrogenase (COG0240; EC 1.1.1.94): RZN69_RS10260 (WP_317836029.1, 333 aa)
  (1) sn-glycerol 3-phosphate + NAD(+) = dihydroxyacetone phosphate + NADH + H(+). (2) sn-glycerol 3-phosphate + NADP(+) = dihydroxyacetone phosphate + NADPH + H(+)
- Idi, Isopentenyldiphosphate isomerase (COG1443; EC 5.3.3.2): RZN69_RS01490 (WP_317834228.1, 176 aa)
  isopentenyl diphosphate = dimethylallyl diphosphate
- Dxr, 1-deoxy-D-xylulose 5-phosphate reductoisomerase (COG0743; EC 1.1.1.267): RZN69_RS08050 (WP_317835579.1, 394 aa)
  2-C-methyl-D-erythritol 4-phosphate + NADP(+) = 1-deoxy-D-xylulose 5-phosphate + NADPH + H(+)
- IspA, Geranylgeranyl pyrophosphate synthase (COG0142; EC 2.5.1.10): RZN69_RS03075 (WP_317834539.1, 385 aa), RZN69_RS14605 (WP_317831886.1, 292 aa), RZN69_RS20970 (WP_317833480.1, 337 aa)
  isopentenyl diphosphate + (2E)-geranyl diphosphate = (2E,6E)-farnesyl diphosphate + diphosphate
- IspD, 2-C-methyl-D-erythritol 4-phosphate cytidylyltransferase (COG1211; EC 2.7.7.60): RZN69_RS22480 (WP_317833880.1, 242 aa)
  2-C-methyl-D-erythritol 4-phosphate + CTP + H(+) = 4-CDP-2-C-methyl-D-erythritol + diphosphate
- IspE, 4-diphosphocytidyl-2-C-methyl-D-erythritol 2-phosphate synthase (COG1947; EC 2.7.1.148): RZN69_RS22485 (WP_317833881.1, 298 aa)
  4-CDP-2-C-methyl-D-erythritol + ATP = 4-CDP-2-C-methyl-D-erythritol 2-phosphate + ADP + H(+)
- IspF, 2-C-methyl-D-erythritol 2,4-cyclodiphosphate synthase (COG0245; EC 4.6.1.12): RZN69_RS22475 (WP_317833879.1, 161 aa)
  4-CDP-2-C-methyl-D-erythritol 2-phosphate = 2-C-methyl-D-erythritol 2,4-cyclic diphosphate + CMP
- IspG, 4-hydroxy-3-methylbut-2-enyl diphosphate synthase IspG/GcpE (COG0821; EC 1.17.7.1;EC 1.17.7.3): RZN69_RS00360 (WP_317834003.1, 691 aa)
  (2E)-4-hydroxy-3-methylbut-2-enyl diphosphate + 2 oxidized [2Fe-2S]-[ferredoxin] + H2O = 2-C-methyl-D-erythritol 2,4-cyclic diphosphate + 2 reduced [2Fe-2S]-[ferredoxin] + H(+); (2E)-4-hydroxy-3-methylbut-2-enyl diphosphate + oxidized [flavodoxin] + H2O + 2 H(+) = 2-C-methyl-D-erythritol 2,4-cyclic diphosphate + reduced [flavodoxin]
- IspH, 4-Hydroxy-3-methylbut-2-enyl diphosphate reductase IspH (COG0761; EC 1.17.7.4): RZN69_RS22110 (WP_317833781.1, 290 aa)
  (1) isopentenyl diphosphate + 2 oxidized [2Fe-2S]-[ferredoxin] + H2O = (2E)-4-hydroxy-3-methylbut-2-enyl diphosphate + 2 reduced [2Fe-2S]-[ferredoxin] + 2 H(+). (2) dimethylallyl diphosphate + 2 oxidized [2Fe-2S]-[ferredoxin] + H2O = (2E)-4-hydroxy-3-methylbut-2-enyl diphosphate + 2 reduced [2Fe-2S]-[ferredoxin] + 2 H(+)
Not found in this genome: DAK1 (COG2376), GldA (COG0371), PksG (COG3425), HMG1 (COG1257), ERG12 (COG1577), ERG8 (COG3890), MVD1 (COG3407), LldD (COG1304)
